A KEGG organism pathway
Organism: Deefgea piscis (Prokaryotes > Bacteria > Betaproteobacteria > Deefgea)
Genes are placed on KEGG's reference pathway by orthology. The organism may not use every step.

[Reaction sequence 1]
(1) D-Fructose 6-phosphate => D-Glucosamine 6-phosphate. L-Glutamine + D-Fructose 6-phosphate <=> L-Glutamate + D-Glucosamine 6-phosphate (R00768, EC 2.6.1.16). Catalysed by glutamine---fructose-6-phosphate transaminase (isomerizing): HQN60_05270, glmS (HQN60_10625), HQN60_11780.
(2) D-Glucosamine 6-phosphate <=> alpha-D-Glucosamine 1-phosphate. alpha-D-Glucosamine 1-phosphate <=> D-Glucosamine 6-phosphate (R02060, EC 5.4.2.10). Catalysed by phosphoglucosamine mutase: glmM (HQN60_11370).
(3) alpha-D-Glucosamine 1-phosphate => N-Acetyl-alpha-D-glucosamine 1-phosphate. Acetyl-CoA + alpha-D-Glucosamine 1-phosphate <=> CoA + N-Acetyl-alpha-D-glucosamine 1-phosphate (R05332, EC 2.3.1.157). Catalysed by bifunctional UDP-N-acetylglucosamine pyrophosphorylase / glucosamine-1-phosphate N-acetyltransferase: glmU (HQN60_06405).
(4) N-Acetyl-alpha-D-glucosamine 1-phosphate => UDP-N-acetyl-alpha-D-glucosamine. UTP + N-Acetyl-alpha-D-glucosamine 1-phosphate <=> Diphosphate + UDP-N-acetyl-alpha-D-glucosamine (R00416, EC 2.7.7.23). Catalysed by bifunctional UDP-N-acetylglucosamine pyrophosphorylase / glucosamine-1-phosphate N-acetyltransferase: glmU.
(5) UDP-N-acetyl-alpha-D-glucosamine => UDP-N-acetyl-3-(1-carboxyvinyl)-D-glucosamine. Phosphoenolpyruvate + UDP-N-acetyl-alpha-D-glucosamine <=> UDP-N-acetyl-3-(1-carboxyvinyl)-D-glucosamine + Orthophosphate (R00660, EC 2.5.1.7). Catalysed by UDP-N-acetylglucosamine 1-carboxyvinyltransferase: murA (HQN60_04510).
(6) UDP-N-acetyl-3-(1-carboxyvinyl)-D-glucosamine => UDP-N-acetylmuramate. UDP-N-acetylmuramate + NAD+ <=> UDP-N-acetyl-3-(1-carboxyvinyl)-D-glucosamine + NADH + H+ (R03191, EC 1.3.1.98). Catalysed by UDP-N-acetylmuramate dehydrogenase: murB (HQN60_10665). Alternatively: UDP-N-acetylmuramate + NADP+ <=> UDP-N-acetyl-3-(1-carboxyvinyl)-D-glucosamine + NADPH + H+ (R03192, EC 1.3.1.98). Catalysed by UDP-N-acetylmuramate dehydrogenase: murB.

[Reaction sequence 2]
(1) 1,6-Anhydro-N-acetyl-beta-muramate => N-Acetylmuramic acid 6-phosphate. ATP + 1,6-Anhydro-N-acetyl-beta-muramate + H2O <=> ADP + N-Acetylmuramic acid 6-phosphate (R12755, EC 2.7.1.170). Catalysed by anhydro-N-acetylmuramic acid kinase: HQN60_13615.
(2) N-Acetylmuramic acid 6-phosphate => N-Acetylmuramate. N-Acetylmuramic acid 6-phosphate + H2O <=> N-Acetylmuramate + Orthophosphate (R11785, EC 3.1.3.105). Catalysed by N-acetyl-D-muramate 6-phosphate phosphatase: HQN60_15295.
(3) N-Acetylmuramate => N-Acetylmuramic acid alpha-1-phosphate. N-Acetylmuramate + ATP <=> N-Acetylmuramic acid alpha-1-phosphate + ADP (R11024, EC 2.7.1.221). Catalysed by N-acetylmuramate 1-kinase: HQN60_10800.
(4) N-Acetylmuramic acid alpha-1-phosphate => UDP-N-acetylmuramate. N-Acetylmuramic acid alpha-1-phosphate + UTP <=> UDP-N-acetylmuramate + Diphosphate (R11025, EC 2.7.7.99). Catalysed by N-acetyl-alpha-D-muramate 1-phosphate uridylyltransferase: HQN60_10805.

[Reaction sequence 3]
(1) alpha-D-Glucose => alpha-D-Glucose 6-phosphate. Polyphosphate + alpha-D-Glucose <=> Polyphosphate + alpha-D-Glucose 6-phosphate (R02189, EC 2.7.1.63). Catalysed by polyphosphate glucokinase: HQN60_06335.
(2) alpha-D-Glucose 6-phosphate <=> D-Glucose 1-phosphate. D-Glucose 1-phosphate <=> alpha-D-Glucose 6-phosphate (R00959, EC 5.4.2.2). Catalysed by phosphoglucomutase: HQN60_01895; phosphomannomutase / phosphoglucomutase: HQN60_05890.
(3) D-Glucose 1-phosphate <=> UDP-glucose. UTP + D-Glucose 1-phosphate <=> Diphosphate + UDP-glucose (R00289, EC 2.7.7.9). Catalysed by UTP--glucose-1-phosphate uridylyltransferase: galU (HQN60_14890); UTP---glucose-1-phosphate uridylyltransferase: HQN60_13955.

[Further reactions]
- UDP-glucose => UDP-glucuronate. UDP-glucose + H2O + 2 NAD+ <=> UDP-glucuronate + 2 NADH + 2 H+ (R00286, EC 1.1.1.22). Catalysed by UDPglucose 6-dehydrogenase: HQN60_09260.
- D-Mannose 6-phosphate <=> D-Mannose 1-phosphate (R01818, EC 5.4.2.8). Catalysed by phosphomannomutase / phosphoglucomutase: HQN60_05890.
- UDP-glucose <=> UDP-alpha-D-galactose (R00291, EC 5.1.3.2). Catalysed by UDP-glucose 4-epimerase: galE (HQN60_08145).
- D-Glucosamine 6-phosphate => D-Fructose 6-phosphate. D-Glucosamine 6-phosphate + H2O <=> D-Fructose 6-phosphate + Ammonia (R00765, EC 3.5.99.6). Catalysed by glucosamine-6-phosphate deaminase: nagB (HQN60_12065).
- UDP-N-acetyl-alpha-D-glucosamine <=> UDP-N-acetyl-D-mannosamine (R00420, EC 5.1.3.14). Catalysed by UDP-N-acetylglucosamine 2-epimerase (non-hydrolysing): wecB (HQN60_09200), wecB (HQN60_11865).
- Chitin => N-Acetyl-D-glucosamine. Chitin + H2O <=> N-Acetyl-D-glucosamine + Chitin (R01206, EC 3.2.1.14). Catalysed by chitinase: HQN60_02415, HQN60_07800, HQN60_08105, HQN60_08485, HQN60_10230, HQN60_14510.
- N-Acetyl-D-glucosamine => N-Acetyl-D-glucosamine 6-phosphate. Protein N(pi)-phospho-L-histidine + N-Acetyl-D-glucosamine <=> Protein histidine + N-Acetyl-D-glucosamine 6-phosphate (R05199, EC 2.7.1.193). Catalysed by sugar PTS system EIIA component: HQN60_13630; N-acetylglucosamine PTS system EIICBA or EIICB component: HQN60_13635.
- N-Acetyl-D-glucosamine => N-Acetyl-alpha-D-glucosamine 1-phosphate. N-Acetyl-D-glucosamine + ATP <=> N-Acetyl-alpha-D-glucosamine 1-phosphate + ADP (R08968, EC 2.7.1.162, 2.7.1.-). Catalysed by N-acetylmuramate 1-kinase: HQN60_10800.
- D-Glucosamine => D-Glucosamine 6-phosphate. ATP + D-Glucosamine <=> ADP + D-Glucosamine 6-phosphate (R01961, EC 2.7.1.8). Catalysed by glucosamine kinase: HQN60_09505.
- Chitin => Chitobiose. Chitin + H2O <=> Chitobiose + Chitin (R02334, EC 3.2.1.14). Catalysed by chitinase: HQN60_02415, HQN60_07800, HQN60_08105, HQN60_08485, HQN60_10230, HQN60_14510.
- Chitobiose => N-Acetyl-D-glucosamine. Chitobiose + H2O <=> 2 N-Acetyl-D-glucosamine (R00022, EC 3.2.1.52). Catalysed by beta-N-acetylhexosaminidase: nagZ (HQN60_02995), HQN60_11595; hexosaminidase: HQN60_02570, HQN60_02980.
- N-Acetylmuramate => N-Acetylmuramic acid 6-phosphate. N-Acetylmuramate + Protein N(pi)-phospho-L-histidine <=> N-Acetylmuramic acid 6-phosphate + Protein histidine (R08559, EC 2.7.1.192). Catalysed by sugar PTS system EIIA component: HQN60_13630.
- alpha-D-Glucose 6-phosphate <=> beta-D-Fructose 6-phosphate (R02740, EC 5.3.1.9). Catalysed by glucose-6-phosphate isomerase: pgi (HQN60_02695).
- alpha-D-Glucose 6-phosphate <=> D-Fructose 6-phosphate (R13199, EC 5.3.1.9). Catalysed by glucose-6-phosphate isomerase: pgi.
- D-Glucose 1-phosphate <=> ADP-glucose. ATP + D-Glucose 1-phosphate <=> Diphosphate + ADP-glucose (R00948, EC 2.7.7.27). Catalysed by glucose-1-phosphate adenylyltransferase: glgC (HQN60_01890).
- D-Glucose 1-phosphate => dTDP-glucose. dTTP + D-Glucose 1-phosphate <=> Diphosphate + dTDP-glucose (R02328, EC 2.7.7.24). Catalysed by glucose-1-phosphate thymidylyltransferase: rfbA (HQN60_01815).
- D-Mannose => D-Mannose 6-phosphate. Protein N(pi)-phospho-L-histidine + D-Mannose <=> Protein histidine + D-Mannose 6-phosphate (R02630, EC 2.7.1.191). Catalysed by mannose PTS system EIIA component: HQN60_05400.
- D-Fructose => D-Fructose 6-phosphate. ATP + D-Fructose <=> ADP + D-Fructose 6-phosphate (R00760, EC 2.7.1.4). Catalysed by fructokinase: HQN60_10145.
- D-Glucose => alpha-D-Glucose 6-phosphate. Protein N(pi)-phospho-L-histidine + D-Glucose <=> Protein histidine + alpha-D-Glucose 6-phosphate (R02738, EC 2.7.1.199). Catalysed by sugar PTS system EIIA component: HQN60_13630; glucose PTS system EIICB or EIICBA component: HQN60_05885.

Name of this pathway: Amino sugar and nucleotide sugar metabolism - Deefgea piscis
KEGG pathway dee00520
Class: Metabolism > Glycan biosynthesis and metabolism

[Modules complete in this genome]
- UDP-Glc biosynthesis, Glc => UDP-Glc (M00549)
- UDP-GlcNAc biosynthesis, prokaryotes, Fru-6P => UDP-GlcNAc (M00909)
- UDP-MurNAc biosynthesis, Fru-6P => UDP-MurNAc (M00995)
- UDP-MurNAc biosynthesis, anhMurNAc => UDP-MurNAc (M00996)
